Organism: Micavibrio aeruginosavorus ARL-13, genome GCF_000226315.1 (Bdellovibrionota); 2 of 18 orthologous groups of one pathway present.

- VirB4, Type IV secretion system ATPase VirB4 (COG3451): MICA_RS11515 (WP_014103946.1, 996 aa)
- VirD4, Type IV secretion/DNA transfer system ATPase VirD4/TraG/TraD (COG3505): MICA_RS01755 (WP_014101951.1, 860 aa)
Not found in this genome: VirB1 (COG6031), VirB2 (COG3838), VirB3 (COG3702), VirB5 (COG6032), VirB6 (COG3704), VirB7 (COG6033), VirB8 (COG3736), VirB9 (COG3504), VirB10 (COG2948), VirB11 (COG0630), VirD2 (COG3843), VirJ (COG3946), TraF (COG4959), TrbD (COG5268), TrbF (COG3701), TrbL (COG3846)

Pathway or system: Type IV secretion system.
